# Cytoskeleton organisation > endoplasmic reticulum-cytoskeleton-plasma membrane interface > contact site protein (VAP27)

Organism: Solanum lycopersicum
Source: MapMan bin assignment (PLAZA 5.0)

Genes assigned to this bin (10):
- LOC101244532 (vesicle-associated protein 1-2)
- LOC101244994 (vesicle-associated protein 1-1)
- LOC101245870 (vesicle-associated protein 2-1)
- LOC101245885 (vesicle-associated membrane protein)
- LOC101248682 (vesicle-associated protein 1-1)
- LOC101251624 (vesicle-associated protein 2-2)
- LOC101254623 (putative vesicle-associated protein)
- LOC101260955 (vesicle-associated protein 2-1-like)
- LOC101265064 (vesicle-associated protein 2-2)
- Solyc08g007390.2

Identifier: 20.7.1
Parent bin: Cytoskeleton organisation > endoplasmic reticulum-cytoskeleton-plasma membrane interface
